Organism: Mus musculus (translated from human by orthology)
Evidence: text mining, prediction, high-throughput screens or automatic expansion of pathway diagrams; not curated as such by hand

Text-mined or predicted regulation:
- Transcription factors without a cited paper, each regulates transcription of [this gene product]: Egr1 [PAZAR, DoRothEA confidence D]

Target: Or2aj6
Identifier: G5E8J1